Cytokinins-O-glucoside biosynthesis

Organism: Eragrostis curvula
Source: Plant Reactome R-ECU-1119473; GO: cytokinin biosynthetic process (GO:0009691)

Inferred computationally, by protein orthology, from the curated rice pathway; names of forms and residue numbers follow that pathway's proteins.

Parent pathway: Hormone signaling, transport, and metabolism

Steps (the source gives no order):

Step 1. trans-zeatin+UDP-D-glucose->trans-zeatin-O-glucoside+UDP
trans-zeatin + UDP-Glc -> trans-zeatin-O-glucoside + UDP
Takes place in: cytosol
Catalysed by: Trans-zeatin O-beta-D-glucosyltransferase, trans-zeatin O-beta-D-glucosyltransferase activity (EC 2.4.1.203)
Where:
  UDP-Glc = UDP-alpha-D-glucose(2-)
  Trans-zeatin O-beta-D-glucosyltransferase = any of EJB05_24768, EJB05_13333, Homologues of cytokinin-N-glucosyltransferase 1 (LOC_OS03G60960.1), Homologues of cytokinin-N-glucosyltransferase 1 (LOC_OS07G13634.1), Homologues of cytokinin-N-glucosyltransferase 1 (LOC_OS07G13810.1), EJB05_28104, EJB05_01531, EJB05_37771, EJB05_23480, EJB05_37809, Homologues of flavonol-3-O-glycoside-7-O-glucosyltransferase 1 (LOC_OS01G08090.1)
  Homologues of cytokinin-N-glucosyltransferase 1 (LOC_OS03G60960.1) = any of EJB05_04971, EJB05_51502, EJB05_04979
  Homologues of cytokinin-N-glucosyltransferase 1 (LOC_OS07G13634.1) = any of EJB05_13347, EJB05_13378, EJB05_13376, EJB05_13345
  Homologues of cytokinin-N-glucosyltransferase 1 (LOC_OS07G13810.1) = any of EJB05_13337, EJB05_13393, EJB05_13323
  Homologues of flavonol-3-O-glycoside-7-O-glucosyltransferase 1 (LOC_OS01G08090.1) = any of EJB05_31204, EJB05_31207, EJB05_31220, EJB05_31219

Step 2. dihydrozeatin+UDP-D-glucose->dihydrozeatin-O-glucoside+UDP
dihydrozeatin + UDP-Glc -> dihydrozeatin-O-glucoside + UDP
Takes place in: cytosol
Catalysed by: Trans-zeatin O-beta-D-glucosyltransferase, glycosyltransferase activity (EC 2.4)

Step 3. cis-zeatin+UDP-D-glucose->cis-zeatin-O-glucoside+UDP
cis-zeatin + UDP-Glc -> cis-zeatin-O-glucoside + UDP
Takes place in: cytosol
Catalysed by: Cis-zeatin O-beta-D-glucosyltransferase, cis-zeatin O-beta-D-glucosyltransferase activity (EC 2.4.1.215)
Where:
  Cis-zeatin O-beta-D-glucosyltransferase = any of EJB05_24768, Homologues of cytokinin-N-glucosyltransferase 1 (LOC_OS03G60960.1), EJB05_28104, EJB05_01531, EJB05_37771, EJB05_23480, EJB05_37809, Homologues of flavonol-3-O-glycoside-7-O-glucosyltransferase 1 (LOC_OS01G08090.1)

Step 4. dihydrozeatin-9-N-glucoside+UDP-D-glucose->dihydrozeatin-9-N-glucoside-O-glucoside+UDP
dihydrozeatin-9-N-glucoside + UDP-Glc -> dihydrozeatin-9-N-glucoside-O-glucoside + UDP
Takes place in: cytosol
Catalysed by: Trans-zeatin O-beta-D-glucosyltransferase, glycosyltransferase activity (EC 2.4)
Where:
  dihydrozeatin-9-N-glucoside = 9-(alpha-D-glucosyl)dihydrozeatin

Participating genes (21): EJB05_01531, EJB05_04971, EJB05_04979, EJB05_13323, EJB05_13333, EJB05_13337, EJB05_13345, EJB05_13347, EJB05_13376, EJB05_13378, EJB05_13393, EJB05_23480, EJB05_24768, EJB05_28104, EJB05_31204, EJB05_31207, EJB05_31219, EJB05_31220, EJB05_37771, EJB05_37809, EJB05_51502